Nucleotide Salvage Pathway in Caldimonas manganoxidans ATCC BAA 369
Subsystem of EMBL GEMs Caldimonas manganoxidans ATCC BAA 369, a genome-scale metabolic model of Caldimonas manganoxidans ATCC BAA 369. It holds 76 reactions and 51 genes.
The model file names no subsystems; reactions are grouped by the subsystem or pathway that their identifiers have in BiGG, VMH, KEGG or MetaCyc, so a group may be only a fragment of its pathway.

reaction | equation | compartment | EC | gene rule | PMID
ADK1: Adenylate kinase | AMP + ATP ⇌ 2 ADP | cytosol | 2.7.4.3 | WP_026329922.1 | -
ADNCYC: Adenylate cyclase | ATP → CAMP + Diphosphate | cytosol | 4.6.1.1 | WP_019559346.1 or WP_019561033.1 | -
PDE1: 3',5'-cyclic-nucleotide phosphodiesterase | CAMP + H2O → AMP + H+ | cytosol | 3.1.4.53 | WP_019561032.1 | -
AMPN: AMP nucleosidase | AMP + H2O → Adenine + Alpha-D-Ribose 5-phosphate | cytosol | 3.2.2.4 | WP_033371667.1 | -
ADPT: Adenine phosphoribosyltransferase | Adenine + 5-Phospho-alpha-D-ribose 1-diphosphate → AMP + Diphosphate | cytosol | 2.4.2.8 | WP_019561245.1 | -
AP4AS: Ap4A synthetase | 2 ATP + H+ → P1,P4-Bis(5'-adenosyl) tetraphosphate + Diphosphate | cytosol | 2.7.7 | WP_019559765.1 | -
AP4AH: Ap4A hydrolase | P1,P4-Bis(5'-adenosyl) tetraphosphate + H2O → 2 ADP + 2 H+ | cytosol | 3.6.1.41 | WP_019559179.1 | -
ATPHs: ATP amine hydrolysis (spontaneous) | ATP + H+ + H2O → ITP + Ammonium | cytosol | 3.5.4.18 | none (spontaneous) | -
ADK4: Adentylate kinase (ITP) | AMP + ITP ⇌ ADP + IDP | cytosol | - | - | -
NTP10: Nucleoside-triphosphatase (ITP) | H2O + ITP → H+ + IDP + Phosphate | cytosol | 3.6.1.5 | WP_026330045.1 | -
NTPP9: Nucleoside triphosphate pyrophosphorylase (itp) | H2O + ITP → H+ + IMP + Diphosphate | cytosol | 3.6.1.8 | WP_019560038.1 | -
NTD11: 5'-nucleotidase (IMP) | H2O + IMP → Inosine + Phosphate | cytosol | 3.1.3.5 | WP_019559284.1 | -
INSH: Inosine hydrolase | H2O + Inosine → Hypoxanthine + D-Ribose | cytosol | 3.2.2.8 | - | -
HXAND: Hypoxanthine dehydrogenase | H2O + Hypoxanthine + NAD+ → H+ + NADH + Xanthine | cytosol | 1.17.1.4 | WP_019560475.1 or WP_019560983.1 or (WP_019559987.1 and WP_019559988.1) | -
XAND: Xanthine dehydrogenase | H2O + NAD+ + Xanthine → H+ + NADH + Urate | cytosol | 1.17.1.4 | WP_019560475.1 or WP_019560983.1 or (WP_019559987.1 and WP_019559988.1) | -
XPPT: Xanthine phosphoribosyltransferase | 5-Phospho-alpha-D-ribose 1-diphosphate + Xanthine → Diphosphate + Xanthosine 5'-phosphate | cytosol | 2.4.2.8 | WP_019560235.1 | -
NTD10: 5'-nucleotidase (XMP) | H2O + Xanthosine 5'-phosphate → Phosphate + Xanthosine | cytosol | 3.1.3.5 | WP_019559284.1 | -
XTSNH: Xanthosine hydrolase | H2O + Xanthosine → D-Ribose + Xanthine | cytosol | 3.2.2.1 | - | -
HXPRT: Hypoxanthine phosphoribosyltransferase (Hypoxanthine) | Hypoxanthine + 5-Phospho-alpha-D-ribose 1-diphosphate → IMP + Diphosphate | cytosol | 2.4.2.8 | WP_019560235.1 | -
PUNP6: Purine-nucleoside phosphorylase (Deoxyinosine) | Deoxyinosine + Phosphate ⇌ 2-Deoxy-D-ribose 1-phosphate + Hypoxanthine | cytosol | 2.4.2.4 | - | -
DURIPP: Deoxyuridine phosphorylase | Deoxyuridine + Phosphate ⇌ 2-Deoxy-D-ribose 1-phosphate + Uracil | cytosol | 2.4.2.4 | - | -
UPPRT: Uracil phosphoribosyltransferase | 5-Phospho-alpha-D-ribose 1-diphosphate + Uracil → Diphosphate + UMP | cytosol | 2.4.2.9 | WP_019560725.1 or WP_019560843.1 | -
NTD2: 5'-nucleotidase (UMP) | H2O + UMP → Phosphate + Uridine | cytosol | 3.1.3.5 | WP_019559284.1 or WP_019559345.1 or WP_019560588.1 | -
URIK2: Uridine kinase (GTP:Uridine) | GTP + Uridine → GDP + H+ + UMP | cytosol | 2.7.1.48 | - | -
UMPK: UMP kinase | ATP + UMP ⇌ ADP + UDP | cytosol | 2.7.4.4 | WP_019560229.1 | -
INSK: Insosine kinase | ATP + Inosine → ADP + H+ + IMP | cytosol | 2.7.1.73 | - | -
CSND: Cytosine deaminase | Cytosine + H+ + H2O → Ammonium + Uracil | cytosol | 3.5.4.1 | WP_019561931.1 | -
DGUNC: Diguanylate cyclase | 2 GTP → 2 Diphosphate + Cyclic diguanosine monophosphate | cytosol | - | WP_019559198.1 or WP_019559693.1 or WP_019560015.1 or WP_019560263.1 or WP_019561260.1 or WP_019561394.1 or WP_019561395.1 or WP_019561764.1 or WP_083932371.1 or WP_083932449.1 | -
GTPHs: GTP amine hydrolysis (spontaneous) | GTP + H+ + H2O → Ammonium + XTP | cytosol | - | none (spontaneous) | -
NTPP11: Nucleoside triphosphate pyrophosphorylase (xtp) | H2O + XTP → H+ + Diphosphate + Xanthosine 5'-phosphate | cytosol | 3.6.1.66 | WP_019560038.1 | -
GUAD: Guanine deaminase | Guanine + H+ + H2O → Ammonium + Xanthine | cytosol | 3.5.4.3 | WP_019559706.1 or WP_019559990.1 | -
GUAPRT: Guanine phosphoribosyltransferase | Guanine + 5-Phospho-alpha-D-ribose 1-diphosphate → GMP + Diphosphate | cytosol | 2.4.2.8 | WP_019560235.1 | -
GK1: Guanylate kinase (GMP:ATP) | ATP + GMP ⇌ ADP + GDP | cytosol | 2.7.4.8 | WP_019560033.1 | -
NTD9: 5'-nucleotidase (GMP) | GMP + H2O → Guanosine + Phosphate | cytosol | 3.1.3.5 | WP_019559284.1 | -
LDGUNPD: Linear diguanylate phosphodiesterase | H2O + 5-Phosphoguanylyl(3->5)guanosine → 2 GMP + H+ | cytosol | - | - | -
NDPK1: Nucleoside-diphosphate kinase (ATP:GDP) | ATP + GDP ⇌ ADP + GTP | cytosol | 2.7.4.6 | WP_019560251.1 | -
NDPK2: Nucleoside-diphosphate kinase (ATP:UDP) | ATP + UDP ⇌ ADP + UTP | cytosol | 2.7.4.6 | WP_019560251.1 | -
NNATr: Nicotinate-nucleotide adenylyltransferase | ATP + H+ + Nicotinate D-ribonucleotide ⇌ Deamino-NAD+ + Diphosphate | cytosol | 2.7.7.18 | WP_019559217.1 | -
NTD12: 5'-nucleotidase (dIMP) | DIMP + H2O → Deoxyinosine + Phosphate | cytosol | - | WP_019559284.1 | -
NTD4: 5'-nucleotidase (CMP) | CMP + H2O → Cytidine + Phosphate | cytosol | 3.1.3.91 | WP_019559284.1 or WP_019560588.1 | -
NTD7: 5'-nucleotidase (AMP) | AMP + H2O → Adenosine + Phosphate | cytosol | 3.1.3.5 | WP_019559284.1 | -
ADA: Adenosine deaminase | Adenosine + H+ + H2O → Inosine + Ammonium | cytosol | 3.5.4.4 | WP_019560012.1 | -
ADNK1: Adenosine kinase | Adenosine + ATP → ADP + AMP + H+ | cytosol | 2.7.1.74 | WP_019559781.1 | -
NTP3: Nucleoside-triphosphatase (GTP) | GTP + H2O → GDP + H+ + Phosphate | cytosol | 3.6.5.6 | WP_026330045.1 | -
NTPP2: Nucleoside triphosphate pyrophosphorylase (gtp) | GTP + H2O → GMP + H+ + Diphosphate | cytosol | 3.6.1.8 | WP_019560592.1 | -
RNDR1: Ribonucleoside-diphosphate reductase (ADP) | ADP + Reduced thioredoxin → DADP + H2O + Oxidized thioredoxin | cytosol | 1.17.4.1 | WP_019560287.1 or WP_019561161.1 or (WP_019559783.1 and WP_019559784.1) | -
DADK: Deoxyadenylate kinase | ATP + DAMP ⇌ ADP + DADP | cytosol | 2.7.4.3 | WP_026329922.1 or WP_026330334.1 | -
NDPK8: Nucleoside-diphosphate kinase (ATP:dADP) | ATP + DADP ⇌ ADP + DATP | cytosol | 2.7.4.6 | WP_019560251.1 | -
NTPP5: Nucleoside triphosphate pyrophosphorylase (datp) | DATP + H2O → DAMP + H+ + Diphosphate | cytosol | 3.6.1.19 | WP_019560894.1 | -
NTD6: 5'-nucleotidase (dAMP) | DAMP + H2O → Deoxyadenosine + Phosphate | cytosol | 3.1.3.89 | WP_019559284.1 | -
DADA: Deoxyadenosine deaminase | Deoxyadenosine + H+ + H2O → Deoxyinosine + Ammonium | cytosol | 3.5.4.4 | WP_019560012.1 | -
RNDR2: Ribonucleoside-diphosphate reductase (GDP) | GDP + Reduced thioredoxin → DGDP + H2O + Oxidized thioredoxin | cytosol | 1.17.4.1 | WP_019560287.1 or WP_019561161.1 or (WP_019559783.1 and WP_019559784.1) | -
DGK1: Deoxyguanylate kinase (dGMP:ATP) | ATP + DGMP ⇌ ADP + DGDP | cytosol | 2.7.4.8 | WP_019560033.1 | -
NDPK5: Nucleoside-diphosphate kinase (ATP:dGDP) | ATP + DGDP ⇌ ADP + DGTP | cytosol | 2.7.4.6 | WP_019560251.1 | -
NTPP1: Nucleoside triphosphate pyrophosphorylase (dgtp) | DGTP + H2O → DGMP + H+ + Diphosphate | cytosol | 3.6.1.19 | WP_019560592.1 | -
NTD8: 5'-nucleotidase (dGMP) | DGMP + H2O → Deoxyguanosine + Phosphate | cytosol | 3.1.3.89 | WP_019559284.1 | -
NTPTP1: Nucleoside triphosphate tripolyhydrolase | DGTP + H2O → Deoxyguanosine + Inorganic triphosphate | cytosol | 3.1.5.1 | WP_019559842.1 | -
RNDR4: Ribonucleoside-diphosphate reductase (UDP) | Reduced thioredoxin + UDP → DUDP + H2O + Oxidized thioredoxin | cytosol | 1.17.4.1 | WP_019560287.1 or WP_019561161.1 or (WP_019559783.1 and WP_019559784.1) | -
NDPK6: Nucleoside-diphosphate kinase (ATP:dUDP) | ATP + DUDP ⇌ ADP + DUTP | cytosol | 2.7.4.6 | WP_019560251.1 | -
DUTPDP: DUTP diphosphatase | DUTP + H2O → DUMP + H+ + Diphosphate | cytosol | 3.6.1.23 | WP_019559683.1 | -
NTD1: 5'-nucleotidase (dUMP) | DUMP + H2O → Deoxyuridine + Phosphate | cytosol | 3.1.3.89 | WP_019559284.1 or WP_019559345.1 | -
DURIK1: Deoxyuridine kinase (ATP:Deoxyuridine) | ATP + Deoxyuridine → ADP + DUMP + H+ | cytosol | 2.7.1.21 | - | -
TMDS: Thymidylate synthase | DUMP + 5,10-Methylenetetrahydrofolate → 7,8-Dihydrofolate + DTMP | cytosol | 2.1.1.45 | WP_019559538.1 | -
DTMPK: DTMP kinase | ATP + DTMP ⇌ ADP + DTDP | cytosol | 2.7.4.9 | WP_019560751.1 | -
NDPK4: Nucleoside-diphosphate kinase (ATP:dTDP) | ATP + DTDP ⇌ ADP + DTTP | cytosol | 2.7.4.6 | WP_019560251.1 | -
NTD5: 5'-nucleotidase (dTMP) | DTMP + H2O → Phosphate + Thymidine | cytosol | 3.1.3.89 | WP_019559284.1 or WP_019559345.1 | -
TMDK1: Thymidine kinase (ATP:thymidine) | ATP + Thymidine → ADP + DTMP + H+ | cytosol | 2.7.1.21 | - | -
URIDK2r: Uridylate kinase (dUMP) | ATP + DUMP ⇌ ADP + DUDP | cytosol | 2.7.4.9 | WP_019560229.1 | -
DCTPD: DCTP deaminase | DCTP + H+ + H2O → DUTP + Ammonium | cytosol | 3.5.4.13 | WP_019561883.1 | -
NDPK3: Nucleoside-diphosphate kinase (ATP:CDP) | ATP + CDP ⇌ ADP + CTP | cytosol | 2.7.4.6 | WP_019560251.1 | -
NTP5: Nucleoside-triphosphatase (CTP) | CTP + H2O → CDP + H+ + Phosphate | cytosol | 3.6.1.5 | WP_026330045.1 | -
RNDR3: Ribonucleoside-diphosphate reductase (CDP) | CDP + Reduced thioredoxin → DCDP + H2O + Oxidized thioredoxin | cytosol | 1.17.4.1 | WP_019560287.1 or WP_019561161.1 or (WP_019559783.1 and WP_019559784.1) | -
NDPK7: Nucleoside-diphosphate kinase (ATP:dCDP) | ATP + DCDP ⇌ ADP + DCTP | cytosol | 2.7.4.6 | WP_019560251.1 | -
NTPP3: Nucleoside triphosphate pyrophosphorylase (dctp) | DCTP + H2O → DCMP + H+ + Diphosphate | cytosol | 3.6.1.65 | WP_019560592.1 | -
NTD3: 5'-nucleotidase (dCMP) | DCMP + H2O → Deoxycytidine + Phosphate | cytosol | 3.1.3.89 | WP_019559284.1 | -
NTPP4: Nucleoside triphosphate pyrophosphorylase (ctp) | CTP + H2O → CMP + H+ + Diphosphate | cytosol | 3.6.1.8 | WP_019560592.1 | -

Genes: WP_019560012.1, WP_026329922.1, WP_019559346.1, WP_019561033.1, WP_019559781.1, WP_019561245.1, WP_033371667.1, WP_019559179.1, WP_019559765.1, WP_019561931.1, WP_026330334.1, WP_019561883.1, WP_019560033.1, WP_019559198.1, WP_019559693.1, WP_019560015.1, WP_019560263.1, WP_019561260.1, WP_019561394.1, WP_019561395.1, WP_019561764.1, WP_083932371.1, WP_083932449.1, WP_019560751.1, WP_019559683.1, WP_019559706.1, WP_019559990.1, WP_019560235.1, WP_019560475.1, WP_019560983.1, WP_019559987.1, WP_019559988.1, WP_019560251.1, WP_019559217.1, WP_019559284.1, WP_019559345.1, WP_019560588.1, WP_026330045.1, WP_019560592.1, WP_019560038.1, WP_019560894.1, WP_019559842.1, WP_019561032.1, WP_019560287.1, WP_019561161.1, WP_019559783.1, WP_019559784.1, WP_019559538.1, WP_019560229.1, WP_019560725.1, WP_019560843.1